EMBL GEMs Clostridium tetani E88 Massachusetts substr E88: Transport, Outer Membrane Porin
Organism: Clostridium tetani E88 Massachusetts substr E88
46 reactions and 1 gene.
The model file names no subsystems; reactions are grouped by the subsystem or pathway that their identifiers have in BiGG, VMH, KEGG or MetaCyc, so a group may be only a fragment of its pathway.

- Acetate [extracellular space] <=> Acetate [periplasm]. Acetate transport via diffusion (extracellular to periplasm), encoded by CTC_RS08620.
- Adenine [extracellular space] <=> Adenine [periplasm]. Adenine transport via diffusion (extracellular to periplasm), no gene assigned.
- L-Aspartate [extracellular space] <=> L-Aspartate [periplasm]. L-aspartate transport via diffusion (extracellular to periplasm), no gene assigned.
- Butyrate (n-C4:0) [extracellular space] <=> Butyrate (n-C4:0) [periplasm]. Butyrate transport via diffusion (extracellular to periplasm), encoded by CTC_RS08620.
- Calcium [extracellular space] <=> Calcium [periplasm]. Calcium (Ca+2) transport via diffusion (extracellular to periplasm) (EC 3.6.3.8), encoded by CTC_RS08620.
- Cadmium [extracellular space] <=> Cadmium [periplasm]. Cadmium (Cd+2) transport via diffusion (extracellular to periplasm), encoded by CTC_RS08620.
- Chloride [extracellular space] <=> Chloride [periplasm]. Chloride (Cl-1) transport via diffusion (extracellular to periplasm), encoded by CTC_RS08620.
- CO2 [extracellular space] <=> CO2 [periplasm]. CO2 transport via diffusion (extracellular to periplasm), encoded by CTC_RS08620.
- Co2+ [extracellular space] <=> Co2+ [periplasm]. Cobalt (Co+2) transport via diffusion (extracellular to periplasm), encoded by CTC_RS08620.
- Cu2+ [extracellular space] <=> Cu2+ [periplasm]. Copper (Cu+2) transport via diffusion (extracellular to periplasm), encoded by CTC_RS08620.
- Ethanol [extracellular space] <=> Ethanol [periplasm]. Ethanol transport via diffusion (extracellular to periplasm), encoded by CTC_RS08620.
- Fe2+ [extracellular space] <=> Fe2+ [periplasm]. Iron (II) transport via diffusion (extracellular to periplasm), encoded by CTC_RS08620.
- Fe3+ [extracellular space] <=> Fe3+ [periplasm]. Iron (III) transport via diffusion (extracellular to periplasm), encoded by CTC_RS08620.
- Formate [extracellular space] <=> Formate [periplasm]. Formate transport via diffusion (extracellular to periplasm), encoded by CTC_RS08620.
- D-Galactose [extracellular space] <=> D-Galactose [periplasm]. D-galactose transport via diffusion (extracellular to periplasm), no gene assigned.
- D-Glucose [extracellular space] <=> D-Glucose [periplasm]. Glucose transport via diffusion (extracellular to periplasm), no gene assigned.
- D-Glucuronate [extracellular space] <=> D-Glucuronate [periplasm]. D-glucuronat transport via diffusion (extracellular to periplasm), encoded by CTC_RS08620.
- Glycerol [extracellular space] <=> Glycerol [periplasm]. Glycerol transport via diffusion (extracellular to periplasm), encoded by CTC_RS08620.
- H2O [extracellular space] <=> H2O [periplasm]. H2O transport via diffusion (extracellular to periplasm), encoded by CTC_RS08620 (can also be spontaneous).
- H2 [extracellular space] <=> H2 [periplasm]. Hydrogen transport via diffusion (extracellular to periplasm), encoded by CTC_RS08620.
- H+ [extracellular space] <=> H+ [periplasm]. Proton transport via diffusion (extracellular to periplasm), encoded by CTC_RS08620.
- Hypoxanthine [extracellular space] <=> Hypoxanthine [periplasm]. Hypoxanthine transport via diffusion (extracellular to periplasm), encoded by CTC_RS08620.
- L-Isoleucine [extracellular space] <=> L-Isoleucine [periplasm]. L-isoleucine transport via diffusion (extracellular to periplasm), encoded by CTC_RS08620.
- Myo-Inositol [extracellular space] <=> Myo-Inositol [periplasm]. Inositol transport via diffusion (extracellular to periplasm), no gene assigned.
- Potassium [extracellular space] <=> Potassium [periplasm]. Potassium transport via diffusion (extracellular to periplasm), encoded by CTC_RS08620.
- L-alanine-L-glutamate [extracellular space] <=> L-alanine-L-glutamate [periplasm]. L-alanyl-L-glutamate transport via diffusion (extracellular to periplasm), no gene assigned.
- L-Leucine [extracellular space] <=> L-Leucine [periplasm]. L-leucine transport via diffusion (extracellular to periplasm), encoded by CTC_RS08620.
- Methanol [extracellular space] <=> Methanol [periplasm]. Methanol transport via diffusion (extracellular to periplasm), encoded by CTC_RS08620.
- Magnesium [extracellular space] <=> Magnesium [periplasm]. Magnesium (Mg+2) transport via diffusion (extracellular to periplasm), encoded by CTC_RS08620.
- Mn2+ [extracellular space] <=> Mn2+ [periplasm]. Manganese (Mn+2) transport via diffusion (extracellular to periplasm), encoded by CTC_RS08620.
- Methanesulfonate [extracellular space] <=> Methanesulfonate [periplasm]. Methanesulfonate transport via diffusion (extracellular to periplasm), encoded by CTC_RS08620.
- Nitrous oxide [extracellular space] <=> Nitrous oxide [periplasm]. Nitrious oxide transport via diffusion (extracellular to periplasm), no gene assigned.
- Sodium [extracellular space] <=> Sodium [periplasm]. Sodium transport via diffusion (extracellular to periplasm), encoded by CTC_RS08620.
- Ammonium [extracellular space] <=> Ammonium [periplasm]. Ammonia transport via diffusion (extracellular to periplasm), encoded by CTC_RS08620 (can also be spontaneous).
- Nickel [extracellular space] <=> Nickel [periplasm]. Nickel transport via diffusion (extracellular to periplasm), encoded by CTC_RS08620.
- Nitrite [extracellular space] <=> Nitrite [periplasm]. Nitrite transport via diffusion (extracellular to periplasm), encoded by CTC_RS08620.
- Nitrate [extracellular space] <=> Nitrate [periplasm]. Nitrate transport via diffusion (extracellular to periplasm), encoded by CTC_RS08620.
- Phosphate [extracellular space] <=> Phosphate [periplasm]. Phosphate transport via diffusion (extracellular to periplasm), encoded by CTC_RS08620.
- Propionate (n-C3:0) [extracellular space] <=> Propionate (n-C3:0) [periplasm]. Propionate transport via diffusion, encoded by CTC_RS08620.
- Putrescine [extracellular space] <=> Putrescine [periplasm]. Putrescine transport via diffusion (extracellular to periplasm), no gene assigned.
- Pyruvate [extracellular space] <=> Pyruvate [periplasm]. Pyruvate transport via diffusion (extracellular to periplasm), encoded by CTC_RS08620.
- D-Ribose [extracellular space] <=> D-Ribose [periplasm]. Ribose transport via diffusion (extracellular to periplasm), no gene assigned.
- L-Serine [extracellular space] <=> L-Serine [periplasm]. L-serine transport via diffusion (extracellular to periplasm), no gene assigned.
- Sulfate [extracellular space] <=> Sulfate [periplasm]. Sulfate transport via diffusion (extracellular to periplasm), encoded by CTC_RS08620.
- L-Valine [extracellular space] <=> L-Valine [periplasm]. L-valine transport via diffusion (extracellular to periplasm), encoded by CTC_RS08620.
- Zinc [extracellular space] <=> Zinc [periplasm]. Zinc (Zn+2) transport via diffusion (extracellular to periplasm), encoded by CTC_RS08620.